Protoporphyrin-IX biosynthesis in Providencia alcalifaciens DSM 30120

Class: Porphyrin-containing compound metabolism. Proteins placed by automatic annotation (unreviewed entries).

Sub-pathway: 5-aminolevulinate from L-glutamyl-tRNA(Glu)
Step 1 of 2: glutamyl-tRNA reductase (EC 1.2.1.70). Genes: hemA (PROVALCAL_03056, B6XI67)
  (S)-4-amino-5-oxopentanoate + tRNA(Glu) + NADP(+) = L-glutamyl-tRNA(Glu) + NADPH + H(+) [RHEA:12344]
Step 2 of 2: glutamate-1-semialdehyde 2,1-aminomutase (EC 5.4.3.8). Genes: hemL (PROVALCAL_02377, B6XGE6)
  (S)-4-amino-5-oxopentanoate = 5-aminolevulinate [RHEA:14265]

Sub-pathway: coproporphyrinogen-III from 5-aminolevulinate
Step 1 of 4: porphobilinogen synthase (EC 4.2.1.24). Genes: hemB (PROVALCAL_02827, B6XHI9)
  2 5-aminolevulinate = porphobilinogen + 2 H2O + H(+) [RHEA:24064]
Step 2 of 4: hydroxymethylbilane synthase (EC 2.5.1.61). Genes: hemC (PROVALCAL_01234, B6XD17)
  4 porphobilinogen + H2O = hydroxymethylbilane + 4 NH4(+) [RHEA:13185]
Step 3 of 4: uroporphyrinogen-III synthase (EC 4.2.1.75). Genes: hemD (PROVALCAL_01235, B6XD18)
  hydroxymethylbilane = uroporphyrinogen III + H2O [RHEA:18965]
Step 4 of 4: uroporphyrinogen decarboxylase (EC 4.1.1.37). Genes: hemE (PROVALCAL_00078, B6X9T3)
  uroporphyrinogen III + 4 H(+) = coproporphyrinogen III + 4 CO2 [RHEA:19865]

Sub-pathway: protoporphyrinogen-IX from coproporphyrinogen-III (AdoMet route)
Step 1 of 1: coproporphyrinogen dehydrogenase (EC 1.3.98.3). Genes: hemN (PROVALCAL_02708, B6XH70)
  coproporphyrinogen III + 2 S-adenosyl-L-methionine = protoporphyrinogen IX + 2 5'-deoxyadenosine + 2 L-methionine + 2 CO2 [RHEA:15425]

Sub-pathway: protoporphyrinogen-IX from coproporphyrinogen-III (O2 route)
Step 1 of 1: coproporphyrinogen oxidase (EC 1.3.3.3). Genes: hemF (PROVALCAL_01674, B6XE95)
  coproporphyrinogen III + O2 + 2 H(+) = protoporphyrinogen IX + 2 CO2 + 2 H2O [RHEA:18257]

Sub-pathway: protoporphyrin-IX from protoporphyrinogen-IX
Step 1 of 1: protoporphyrinogen IX dehydrogenase (quinone) (EC 1.3.5.3). Genes: hemG (PROVALCAL_01399, B6XDH7)
  protoporphyrinogen IX + 3 a menaquinone = protoporphyrin IX + 3 a menaquinol [RHEA:27409]
  protoporphyrinogen IX + 3 a quinone = protoporphyrin IX + 3 a quinol [RHEA:65032]
  protoporphyrinogen IX + 3 a ubiquinone = protoporphyrin IX + 3 a ubiquinol [RHEA:63936]
